EMBL GEMs Thiothrix caldifontis DSM 21228: Alternate Carbon Metabolism
Organism: Thiothrix caldifontis DSM 21228
60 reactions and 43 genes.
The model file names no subsystems; reactions are grouped by the subsystem or pathway that their identifiers have in BiGG, VMH, KEGG or MetaCyc, so a group may be only a fragment of its pathway.

1. S-Propane-1,2-diol facilitated transport (12PPDt)
   (S)-Propane-1,2-diol [extracellular space] <-> (S)-Propane-1,2-diol [cytosol]

2. Lacaldehyde reductase (S-propane-1,2-diol forming) (LCARS), EC 1.1.1.77
   H+ + L-Lactaldehyde + Nicotinamide adenine dinucleotide - reduced <-> (S)-Propane-1,2-diol + Nicotinamide adenine dinucleotide  (cytosol)
   Genes: WP_093065879.1

3. 5-dehydro-D-gluconate reductase (5DGLCNR), EC 1.1.1.69
   5-Dehydro-D-gluconate + H+ + Nicotinamide adenine dinucleotide phosphate - reduced <-> D-Gluconate + Nicotinamide adenine dinucleotide phosphate  (cytosol)
   Genes: WP_093066442.1

4. Arabinose-5-phosphate isomerase (A5PISO), EC 5.3.1.13
   D-Ribulose 5-phosphate <-> D-Arabinose 5-phosphate  (cytosol)
   Genes: WP_093070857.1

5. N-acetylmuramate 6-phosphate hydrolase (ACM6PH), EC 4.2.1.126
   N-acetylmuramate 6-phosphate + H2O -> N-Acetyl-D-glucosamine 6-phosphate + D-Lactate  (cytosol)

6. N-acetylmannosamine 6-phosphate epimerase (AMANAPEr), EC 5.1.3.9
   N-Acetyl-D-mannosamine 6-phosphate <-> N-Acetyl-D-glucosamine 6-phosphate  (cytosol)

7. Alcohol dehydrogenase (glycerol) (ALCD19), EC 1.1.1.72
   D-Glyceraldehyde + H+ + Nicotinamide adenine dinucleotide - reduced <-> Glycerol + Nicotinamide adenine dinucleotide  (cytosol)
   Genes: WP_093070119.1

8. Aldehyde dehydrogenase (propanal, NADP) (ALDD3y)
   H2O + Nicotinamide adenine dinucleotide phosphate + Propanal -> 2 H+ + Nicotinamide adenine dinucleotide phosphate - reduced + Propionate (n-C3:0)  (cytosol)
   Genes: WP_093066418.1

9. Propionate kinase (PPAKr), EC 2.7.2.15
   ADP + Propanoyl phosphate <-> ATP + Propionate (n-C3:0)  (cytosol)
   Genes: WP_093068762.1

10. N-acetyl-D-mannosamine kinase (AMANK), EC 2.7.1.60
   N-Acetyl-D-mannosamine + ATP -> N-Acetyl-D-mannosamine 6-phosphate + ADP + H+  (cytosol)

11. L-fucose isomerase (ARABDI), EC 5.3.1.3
   D Arabinose <-> D-Ribulose  (cytosol)
   Genes: WP_093069790.1

12. Acetyl-CoA:butyrate-CoA transferase (BUTCT), EC 2.8.3.8
   Acetyl-CoA + Butyrate (n-C4:0) -> Acetate + Butanoyl-CoA  (cytosol)

13. 3,5-cyclic-nucleotide phosphodiesterase (CDGUNPD)
   H2O + Cyclic diguanosine monophosphate -> H+ + 5-Phosphoguanylyl(3->5)guanosine  (cytosol)
   Genes: WP_093064696.1 or WP_093067384.1 or WP_093068618.1 or WP_093068852.1 or WP_093069812.1

14. Cytidine hydrolase (CYTDH), EC 3.2.2.8
   Cytidine + H2O -> Cytosine + D-Ribose  (cytosol)

15. Ribokinase (RBK), EC 2.7.1.15
   ATP + D-Ribose -> ADP + H+ + Alpha-D-Ribose 5-phosphate  (cytosol)
   Genes: WP_093065504.1 or WP_093066661.1

16. Phosphopentomutase (PPM), EC 5.4.2, 5.4.2.2, 5.4.2.7
   Alpha-D-Ribose 1-phosphate <-> Alpha-D-Ribose 5-phosphate  (cytosol)
   Genes: WP_093068194.1

17. Deoxyribokinase (DRBK), EC 2.7.1.15
   ATP + Deoxyribose -> 2-Deoxy-D-ribose 5-phosphate + ADP + H+  (cytosol)
   Genes: WP_093065504.1

18. Deoxyribose-phosphate aldolase (DRPA), EC 4.1.2.4
   2-Deoxy-D-ribose 5-phosphate -> Acetaldehyde + Glyceraldehyde 3-phosphate  (cytosol)

19. Aldehyde dehydrogenase (acetaldehyde, NAD) (ALDD2x), EC 1.2.1.5
   Acetaldehyde + H2O + Nicotinamide adenine dinucleotide -> Acetate + 2 H+ + Nicotinamide adenine dinucleotide - reduced  (cytosol)
   Genes: WP_093066418.1

20. Aldehyde dehydrogenase (acetaldehyde, NADP) (ALDD2y), EC 1.2.1.5
   Acetaldehyde + H2O + Nicotinamide adenine dinucleotide phosphate -> Acetate + 2 H+ + Nicotinamide adenine dinucleotide phosphate - reduced  (cytosol)
   Genes: WP_093066418.1

21. D(-)-tartrate dehydratase (DTARTD), EC 4.2.1.81
   D-tartrate -> H2O + Oxaloacetate  (cytosol)
   Genes: WP_093070123.1

22. 2-methylcitrate synthase (MCITS), EC 2.3.3.5
   H2O + Oxaloacetate + Propanoyl-CoA -> 2-Methylcitrate + Coenzyme A + H+  (cytosol)
   Genes: WP_093070444.1

23. 2-methylcitrate dehydratase (MCITD), EC 4.2.1.79
   2-Methylcitrate -> Cis-2-Methylaconitate + H2O  (cytosol)

24. 2-methylisocitrate dehydratase (MICITDr), EC 4.2.1.99
   Cis-2-Methylaconitate + H2O <-> Methylisocitrate  (cytosol)
   Genes: WP_093066710.1 or WP_093070445.1

25. Methylisocitrate lyase (MCITL2), EC 4.1.3.30
   Methylisocitrate <-> Pyruvate + Succinate  (cytosol)
   Genes: WP_093070442.1

26. Glycerol-3-phosphate dehydrogenase (NADP) (G3PD2), EC 1.1.1.94
   Glycerol 3-phosphate + Nicotinamide adenine dinucleotide phosphate <-> Dihydroxyacetone phosphate + H+ + Nicotinamide adenine dinucleotide phosphate - reduced  (cytosol)
   Genes: WP_093065363.1

27. Hexokinase (D-mannose:ATP) (HEX4), EC 2.7.1.7
   ATP + D-Mannose -> ADP + H+ + D-Mannose 6-phosphate  (cytosol)

28. Phosphomannomutase (PMANM), EC 5.4.2.8
   D-Mannose 1-phosphate <-> D-Mannose 6-phosphate  (cytosol)
   Genes: WP_093064577.1 or WP_093068237.1

29. Ketoinositol reductase (INOSR)
   Myo-Inositol + Nicotinamide adenine dinucleotide phosphate <-> H+ + Nicotinamide adenine dinucleotide phosphate - reduced + 2-Inosose  (cytosol)
   Genes: WP_093068774.1

30. Lactaldehyde dehydrogenase (LCADi), EC 1.2.1.22
   H2O + L-Lactaldehyde + Nicotinamide adenine dinucleotide -> 2 H+ + L-Lactate + Nicotinamide adenine dinucleotide - reduced  (cytosol)
   Genes: WP_093070119.1

31. Phosphoglycolate phosphatase (PGLYCP), EC 3.1.3.18
   2-Phosphoglycolate + H2O -> Glycolate + Phosphate  (cytosol)
   Genes: WP_093065825.1 or WP_093065949.1

32. Glycolate oxidase (GLYCTO2)
   Glycolate + Ubiquinone-8 -> Glyoxylate + Ubiquinol-8  (cytosol)
   Genes: (WP_093068932.1 and WP_093068933.1) or (WP_093068930.1 and WP_093068932.1 and WP_093068933.1)

33. Glycolate oxidase (GLYCTO3)
   Glycolate + Menaquinone 8 -> Glyoxylate + Menaquinol 8  (cytosol)
   Genes: (WP_093068932.1 and WP_093068933.1) or (WP_093068930.1 and WP_093068932.1 and WP_093068933.1)

34. Glycolate oxidase (GLYCTO4)
   2-Demethylmenaquinone 8 + Glycolate -> 2-Demethylmenaquinol 8 + Glyoxylate  (cytosol)
   Genes: (WP_093068932.1 and WP_093068933.1) or (WP_093068930.1 and WP_093068932.1 and WP_093068933.1)

35. Phosphoglucomutase (PGMT), EC 5.4.2.5
   D-Glucose 1-phosphate <-> D-Glucose 6-phosphate  (cytosol)
   Genes: WP_093064756.1 or WP_093065825.1

36. Pyruvate synthase (POR3b)
   2-Oxobutanoate + Coenzyme A + Ferredoxin (oxidized form 4:2) <-> CO2 + H+ + Propanoyl-CoA + Ferredoxin (reduced form 4:2)  (cytosol)

37. 3-methyl-2-oxopentanoate dehydrogenase (ferredoxin) (VOR3b)
   (S)-3-Methyl-2-oxopentanoate + Coenzyme A + Ferredoxin (oxidized form 4:2) <-> CO2 + H+ + 2-Methylbutanoyl-CoA + Ferredoxin (reduced form 4:2)  (cytosol)

38. Phosphate acetyltransferase (PTA2), EC 2.3.1.8
   Phosphate + Propanoyl-CoA -> Coenzyme A + Propanoyl phosphate  (cytosol)
   Genes: WP_093068764.1

39. Ribose 1-phosphokinase (R1PK)
   ATP + Alpha-D-Ribose 1-phosphate -> ADP + H+ + D-Ribose 1,5-bisphosphate  (cytosol)

40. Ribose-1,5-bisphosphokinase (R15BPK), EC 2.7.4.23
   ATP + D-Ribose 1,5-bisphosphate -> ADP + 5-Phospho-alpha-D-ribose 1-diphosphate  (cytosol)
   Genes: WP_093070501.1

41. Sucrose hydrolyzing enzyme (SUCR), EC 3.2.1.48
   H2O + Sucrose -> D-Fructose + D-Glucose  (cytosol)

42. Hexokinase (D-fructose:ATP) (HEX7), EC 2.7.1.4
   ATP + D-Fructose -> ADP + D-Fructose 6-phosphate + H+  (cytosol)
   Genes: WP_093067482.1 or WP_093069405.1

43. Tartronate semialdehyde reductase (TRSARr), EC 1.1.1.60
   2-Hydroxy-3-oxopropanoate + H+ + Nicotinamide adenine dinucleotide - reduced <-> (R)-Glycerate + Nicotinamide adenine dinucleotide  (cytosol)
   Genes: WP_093066518.1

44. UDPglucose 4-epimerase (UDPG4E), EC 5.1.3.2
   UDPglucose <-> UDPgalactose  (cytosol)
   Genes: WP_093066015.1 or WP_093068792.1 or WP_093068798.1

45. L-xylulokinase (XYLK2), EC 2.7.1.53
   ATP + L-Xylulose -> ADP + H+ + L-Xylulose 5-phosphate  (cytosol)

46. L-xylulose 5-phosphate 3-epimerase (X5PL3E), EC 5.1.3.22
   L-Xylulose 5-phosphate -> L-Ribulose 5-phosphate  (cytosol)
   Genes: WP_093064931.1

47. L-ribulose-phosphate 4-epimerase (RBP4E), EC 5.1.3.4
   L-Ribulose 5-phosphate <-> D-Xylulose 5-phosphate  (cytosol)
   Genes: WP_093064931.1 or WP_093068213.1

48. Amylomaltase (maltotriose) (AMALT1), EC 2.4.1.25
   Maltose + Maltotriose -> D-Glucose + Maltotetraose  (cytosol)
   Genes: WP_093069893.1

49. Amylomaltase (maltotetraose) (AMALT2), EC 2.4.1.25
   Maltose + Maltotetraose -> D-Glucose + Maltopentaose  (cytosol)
   Genes: WP_093069893.1

50. Amylomaltase (maltopentaose) (AMALT3), EC 2.4.1.25
   Maltose + Maltopentaose -> D-Glucose + Maltohexaose  (cytosol)
   Genes: WP_093069893.1

51. Amylomaltase (maltohexaose) (AMALT4), EC 2.4.1.25
   Maltose + Maltohexaose -> D-Glucose + Maltoheptaose  (cytosol)
   Genes: WP_093069893.1

52. Maltooligosyltrehalose synthase (maltoheptaose) (MOTS4)
   Maltoheptaose -> Maltopentaosyltrehalose  (cytosol)

53. Maltooligosyltrehalose trehalohydrolase (maltopentaosyltrehalose) (MOTH4)
   H2O + Maltopentaosyltrehalose -> Maltopentaose + Trehalose  (cytosol)
   Genes: WP_093067371.1

54. Maltooligosyltrehalose synthase (maltopentaose) (MOTS2)
   Maltopentaose -> Maltotriosyltrehalose  (cytosol)

55. Maltooligosyltrehalose trehalohydrolase (maltotriosyltrehalose) (MOTH2)
   H2O + Maltotriosyltrehalose -> Maltotriose + Trehalose  (cytosol)
   Genes: WP_093067371.1

56. Maltose trehalose isomerase (MTI), EC 5.4.99.16
   Trehalose <-> Maltose  (cytosol)
   Genes: WP_093069407.1

57. Maltooligosyltrehalose synthase (maltohexaose) (MOTS3)
   Maltohexaose -> Maltotetraosyltrehalose  (cytosol)

58. Maltooligosyltrehalose trehalohydrolase (maltotetraosyltrehalose) (MOTH3)
   H2O + Maltotetraosyltrehalose -> Maltotetraose + Trehalose  (cytosol)
   Genes: WP_093067371.1

59. Maltooligosyltrehalose synthase (maltotetraose) (MOTS1)
   Maltotetraose -> Maltosyltrehalose  (cytosol)

60. Maltooligosyltrehalose trehalohydrolase (maltosyltrehalose) (MOTH1)
   H2O + Maltosyltrehalose -> Maltose + Trehalose  (cytosol)
   Genes: WP_093067371.1